One subsystem of KBase model GCF_000767275.2, a genome-scale metabolic model of Fervidobacterium islandicum: 4 reactions and 4 genes.
The model file names no subsystems; reactions are grouped by the subsystem or pathway that their identifiers have in BiGG, VMH, KEGG or MetaCyc, so a group may be only a fragment of its pathway.

reaction | equation | compartment | EC | gene rule | PMID
L-histidine ammonia-lyase (urocanate-forming) | L-Histidine ⇌ NH3 + Urocanate | cytosol | 4.3.1.3 | NA23_RS02140 | -
4,5-Dihydro-4-oxo-5-imidazolepropanoate hydro-lyase | H+ + 4-Imidazolone-5-propanoate ⇌ H2O + Urocanate | cytosol | 4.2.1.49 | NA23_RS09295 | -
4-imidazolone-5-propanoate amidohydrolase | H2O + H+ + 4-Imidazolone-5-propanoate ⇌ N-Formimino-L-glutamate | cytosol | 3.5.2.7 | NA23_RS00205 | -
5-Formiminotetrahydrofolate:L-glutamate N-formiminotransferase | L-Glutamate + 5-Formiminotetrahydrofolate ⇌ Tetrahydrofolate + N-Formimino-L-glutamate | cytosol | 2.1.2.5 | NA23_RS05005 | -

Subsystem: Histidine metabolism